MapMan bin: RNA processing > RNA modification > N6-threonylcarbamoylation > tRNA adenine-N6-methyltransferase
Species: Zoysia japonica ssp. nagirizaki
Database: MapMan bin assignment (PLAZA 5.0)
Identifier: 16.5.2.4
Parent bin: RNA processing > RNA modification > N6-threonylcarbamoylation

Genes assigned to this bin (1):
- Zjn_sc00018.1.g05070.1.sm.mkhc
